Cytoskeleton organisation > actin and tubulin folding > post-CCT Tubulin folding pathway > TFC tubulin folding cofactors
Carica papaya, MapMan bin assignment (PLAZA 5.0)

Identifier: 20.3.3.1
Parent bin: Cytoskeleton organisation > actin and tubulin folding > post-CCT Tubulin folding pathway
Child terms with annotated genes: Cytoskeleton organisation > actin and tubulin folding > post-CCT Tubulin folding pathway > TFC tubulin folding cofactors > cofactor (TFC-A) (1); Cytoskeleton organisation > actin and tubulin folding > post-CCT Tubulin folding pathway > TFC tubulin folding cofactors > cofactor (TFC-B) (1); Cytoskeleton organisation > actin and tubulin folding > post-CCT Tubulin folding pathway > TFC tubulin folding cofactors > cofactor (TFC-C) (1); Cytoskeleton organisation > actin and tubulin folding > post-CCT Tubulin folding pathway > TFC tubulin folding cofactors > cofactor (TFC-D) (1); Cytoskeleton organisation > actin and tubulin folding > post-CCT Tubulin folding pathway > TFC tubulin folding cofactors > cofactor (TFC-E) (1)

Cytoskeleton organisation > actin and tubulin folding > post-CCT Tubulin folding pathway > TFC tubulin folding cofactors > cofactor (TFC-A) (1):
Cpa.g.sc73.56

Cytoskeleton organisation > actin and tubulin folding > post-CCT Tubulin folding pathway > TFC tubulin folding cofactors > cofactor (TFC-B) (1):
- Cpa.g.sc5.208

Cytoskeleton organisation > actin and tubulin folding > post-CCT Tubulin folding pathway > TFC tubulin folding cofactors > cofactor (TFC-C) (1):
- Cpa.g.sc615.1

Cytoskeleton organisation > actin and tubulin folding > post-CCT Tubulin folding pathway > TFC tubulin folding cofactors > cofactor (TFC-D) (1):
Cpa.g.sc145.17

Cytoskeleton organisation > actin and tubulin folding > post-CCT Tubulin folding pathway > TFC tubulin folding cofactors > cofactor (TFC-E) (1):
- Cpa.g.sc21.80
